Gut microbiome atlas model msp_0678: Valine, leucine and isoleucine degradation
Organism: unclassified Ruminococcaceae (metagenomic species pangenome msp_0678)
3 reactions.
The model file names no subsystems; reactions are grouped by the subsystem or pathway that their identifiers have in BiGG, VMH, KEGG or MetaCyc, so a group may be only a fragment of its pathway.

- 2-Oxoglutarate + L-Leucine <-> L-Glutamate + 4MOP in the cytosol. L-Leucine:2-oxoglutarate aminotransferase (EC 2.6.1.42, 2.6.1.6, 2.6.1.67), no gene assigned.
- 2-Oxoglutarate + L-Valine <-> L-Glutamate + 3-Methyl-2-oxobutanoate in the cytosol. L-Valine:2-oxoglutarate aminotransferase (EC 2.6.1.42, 2.6.1.6), no gene assigned.
- 2-Oxoglutarate + L-Isoleucine <-> L-Glutamate + 3MOP in the cytosol. L-Isoleucine:2-oxoglutarate aminotransferase (EC 2.6.1.42), no gene assigned.